Coenzyme metabolism > chlorophyll metabolism > chlorophyll catabolism > PAO-phyllobilin pathway > red chlorophyll catabolite reductase (RCCR)
Olea europaea, MapMan bin assignment (PLAZA 5.0)

Identifier: 7.13.2.5.4
Parent bin: Coenzyme metabolism > chlorophyll metabolism > chlorophyll catabolism > PAO-phyllobilin pathway

Genes assigned to this bin (1):
- Oeu004826.1
